Glycerolipid metabolism in Klebsiella quasivariicola
Subsystem of 2026240.29 (emmamglass/ProbioticsAndWomensHealth), a genome-scale metabolic model of Klebsiella quasivariicola. It holds 11 reactions and 20 genes.
The model file names no subsystems; reactions are grouped by the subsystem or pathway that their identifiers have in BiGG, VMH, KEGG or MetaCyc, so a group may be only a fragment of its pathway.
Gene identifiers with a prefix, such as kqv:B8P98_27320, appear to be sequence matches in KEGG and can belong to other species.

1. Digalactosyl-diacylglycerol galactohydrolase, EC 3.2.1.22
   2,3-Di-O-acyl-1-O-(6-O-alpha-D-galactosyl-beta-D-galactosyl)-D- glycerol + H2O <=> MGDG + alpha-D-Galactose  (cytosol)
   Genes: kqv:B8P98_27320 or kqv:B8P98_25670

2. Monoacylglycerol Acylhydrolase, EC 3.1.1.23, 3.1.1.79
   Glyceride + H2O <=> Carboxylic acid + H+ + Glycerol  (cytosol)
   Genes: req:REQ_42200 or btd:BTI_1121

3. Glycerol:Nad+ 2-Oxidoreductase, EC 1.1.1.6
   NAD + Glycerol <=> NADH + H+ + Glycerone  (cytosol)
   Genes: kpe:KPK_0620 or cya:CYA_0992 or kqv:B8P98_27130

4. ATP:glycerone phosphotransferase, EC 2.7.1.29
   ATP + Glycerone <=> ADP + H+ + Glycerone-phosphate  (cytosol)
   Genes: kqv:B8P98_03305

5. ATP:glycerol 3-phosphotransferase, EC 2.7.1.30
   ATP + Glycerol <=> ADP + H+ + Glycerol-3-phosphate  (cytosol)
   Genes: loki:Lokiarch_20740 or gqu:AWC35_02110 or kqv:B8P98_00515

6. Glycerol Hydro-Lyase (3-Hydroxypropanal-Forming), EC 4.2.1.30
   Glycerol => 3-Hydroxypropanal + H2O  (cytosol)
   Genes: kqv:B8P98_03380 or kqv:B8P98_03370 or kqv:B8P98_03375

7. propane-1,3-diol:NAD+ 1-oxidoreductase, EC 1.1.1.202
   1,3-Propanediol + NAD <=> NADH + H+ + 3-Hydroxypropanal  (cytosol)
   Genes: kqv:B8P98_03360

8. D-Glyceraldehyde:Nad+ Oxidoreductase, EC 1.2.1.3
   H2O + NAD + D-Glyceraldehyde => NADH + 2 H+ + Glycerate  (cytosol)
   Genes: sld:T261_0279

9. Phosphatidylglycerol:Membrane-Derived-Oligosaccharide-D-Glucose Glycerophosphotransferase, EC 2.7.8.20
   Diglucosyl-diacylglycerol + Phosphatidylglycerol <=> Glycerophosphoglycoglycerolipid + 1,2-Diacyl-sn-glycerol  (cytosol)
   Genes: emar:D1013_12115

10. ATP:1,2-diacylglycerol 3-phosphotransferase, EC 2.7.1.107
   1,2-Diacyl-sn-glycerol + ATP <=> ADP + H+ + 1,2-diacyl-sn-glycerol 3-phosphate  (cytosol)
   Genes: stea:C0679_12870 or kpn:KPN_04430

11. UDPglucose:1,2-diacylglycerol 3-D-glucosyltransferase, EC 2.4.1.157, 2.4.1.336
   UDP-glucose + 1,2-Diacyl-sn-glycerol <=> Glcbeta1->3acyl2Gro + UDP  (cytosol)
   Genes: mbf:BHV42_03375

Genes: kqv:B8P98_27320, kqv:B8P98_25670, kpe:KPK_0620, cya:CYA_0992, kqv:B8P98_27130, req:REQ_42200, btd:BTI_1121, loki:Lokiarch_20740, gqu:AWC35_02110, kqv:B8P98_00515, sld:T261_0279, kqv:B8P98_03380, kqv:B8P98_03370, kqv:B8P98_03375, kqv:B8P98_03360, stea:C0679_12870, kpn:KPN_04430, mbf:BHV42_03375, emar:D1013_12115, kqv:B8P98_03305